# External stimuli response > pathogen > defense mechanisms > WRKY33-dependent plant immunity > transcription factor (WRKY33)

Organism: Lupinus albus
Source: MapMan bin assignment (PLAZA 5.0)

Genes assigned to this bin (6):
- Lalb_Chr04g0251901
- Lalb_Chr07g0190881
- Lalb_Chr10g0103641
- Lalb_Chr17g0345461
- Lalb_Chr18g0051451
- Lalb_Chr19g0124131

Identifier: 26.9.3.3.1
Parent bin: External stimuli response > pathogen > defense mechanisms > WRKY33-dependent plant immunity
